MapMan bin: Protein modification > phosphorylation > TKL protein kinase superfamily > LRR-XIII protein kinase families > protein kinase (LRR-XIIIb)
Species: Beta vulgaris
Database: MapMan bin assignment (PLAZA 5.0)
Identifier: 18.4.1.13.2
Parent bin: Protein modification > phosphorylation > TKL protein kinase superfamily > LRR-XIII protein kinase families

Genes assigned to this bin (1):
- EL10Ac2g03766
